AGORA2 Alistipes shahii ERR2221307, a genome-scale metabolic model of Alistipes shahii ERR2221307: subsystems with one or two reactions

Glutathione metabolism
1. Alanyl Aminopeptidase (Cys-Gly), EC 3.4.11.1, 3.4.11.2, 3.4.11.23, 3.4.13.-, 3.4.13.18
   L-cysteinylglycine + Water -> L-cysteine + Glycine  (cytosol)
   Genes: ERR2221307.contigs.RAST.CDS.2921 or (ERR2221307.contigs.RAST.CDS.813 or ERR2221307.contigs.RAST.CDS.1377)
2. glutathione disulfide reductase, EC 1.8.1.7
   2 Reduced glutathione + Nicotinamide adenine dinucleotide phosphate <-> Oxidized glutathione + proton + Nicotinamide adenine dinucleotide phosphate - reduced  (cytosol)

Butanoate metabolism
1. Butyrate kinase, reversible, EC 2.7.2.7
   ATP + Butyrate <-> ADP + Butanoyl phosphate  (cytosol)
   Genes: ERR2221307.contigs.RAST.CDS.914
2. Phosphate butyryltransferase (EC 2.3.1.19)
   Butanoyl-CoA + hydrogenphosphate <-> Butanoyl phosphate + Coenzyme A  (cytosol)
   Genes: ERR2221307.contigs.RAST.CDS.915

Benzoate degradation
1. 4-carboxymuconolactone decarboxylase, EC 4.1.1.44
   2-Carboxy-2,5-dihydro-5-oxofuran-2-acetate + proton -> 5-Oxo-4,5-dihydrofuran-2-acetate + Carbon dioxide  (cytosol)
   Genes: ERR2221307.contigs.RAST.CDS.740

Methane metabolism
1. Coenzyme B:coenzyme M:methanophenazine oxidoreductase, EC 1.8.98.1
   CoM-S-S-CoB + Dihydromethanophenazine <-> Coenzyme B + Coenzyme M + Methanophenazine  (cytosol)
   Genes: ERR2221307.contigs.RAST.CDS.183 or ERR2221307.contigs.RAST.CDS.184 or ERR2221307.contigs.RAST.CDS.182

Nucleotide sugar metabolism
1. Glucose-1-Phosphate Thymidylyltransferase, EC 2.7.7.24
   dTTP + D-Glucose 1-phosphate + proton -> dTDP-glucose(2-) + Diphosphate  (cytosol)
   Genes: ERR2221307.contigs.RAST.CDS.2087 or ERR2221307.contigs.RAST.CDS.833
2. DTDPglucose 4, 6-Dehydratase, EC 4.2.1.46
   dTDP-glucose(2-) -> dTDP-4-dehydro-6-deoxy-alpha-D-glucose(2-) + Water  (cytosol)
   Genes: ERR2221307.contigs.RAST.CDS.2242 or ERR2221307.contigs.RAST.CDS.2090 or ERR2221307.contigs.RAST.CDS.836

tRNA Charging
1. Glutamyl-tRNA synthetase, EC 6.1.1.17
   ATP + L-glutamate + tRNA (Glu) -> AMP + L-Glutamyl-tRNA(Glu) + Diphosphate  (cytosol)
   Genes: ERR2221307.contigs.RAST.CDS.800

Glyoxylate and dicarboxylate metabolism
1. Glyoxylate Oxidase
   glyoxylate + Water + Nicotinamide adenine dinucleotide -> 2 proton + Nicotinamide adenine dinucleotide - reduced + oxalate(2-)  (cytosol)
   Genes: ERR2221307.contigs.RAST.CDS.2771
2. Phosphoglycolate Phosphatase, EC 3.1.3.18
   2-phosphonatoglycolate(3-) + Water -> glycolate + hydrogenphosphate  (cytosol)
   Genes: ERR2221307.contigs.RAST.CDS.193

Tetrahydrobiopterin metabolism
1. GTP Cyclohydrolase I, EC 3.5.4.16
   GTP + Water -> 7,8-dihydroneopterin 3-triphosphate(4-) + Formate + proton  (cytosol)
   Genes: ERR2221307.contigs.RAST.CDS.2729

Miscellaneous
1. Carboxylic Acid Dissociation, EC 4.2.1.1
   Carbon dioxide + Water <-> proton + Bicarbonate  (cytosol)

Drug metabolism
1. H+/K+ Gastric/Non-Gastric P-ATPase And ABC ATPase, periplasmatic, EC 3.6.3.10, 3.6.3.12
   ATP [cytosol] + Water [cytosol] + potassium [periplasm] -> ADP [cytosol] + proton [periplasm] + potassium [cytosol] + hydrogenphosphate [cytosol]

Squalene and cholesterol synthesis
1. Isopentenyl-Diphosphate D-Isomerase, EC 5.3.3.2
   Isopentenyl diphosphate <-> Dimethylallyl diphosphate  (cytosol)
   Genes: ERR2221307.contigs.RAST.CDS.1246

Unassigned
1. Oxaloacetate Decarboxylase, EC 1.1.1.38, 1.1.1.40, 4.1.1.-, 4.1.1.3
   proton + Oxaloacetate -> Carbon dioxide + Pyruvate  (cytosol)
   Genes: ERR2221307.contigs.RAST.CDS.2107 or (ERR2221307.contigs.RAST.CDS.2151 or ERR2221307.contigs.RAST.CDS.1075)

Oxidative phosphorylation
1. Inorganic Diphosphatase, EC 3.6.1.1
   Water + Diphosphate -> proton + 2 hydrogenphosphate  (cytosol)
2. Inorganic Triphosphatase, EC 3.6.1.25
   Water + triphosphate(5-) -> proton + hydrogenphosphate + Diphosphate  (cytosol)

Others
1. NADPH protein-disulfide oxidoreductase
   Nicotinamide adenine dinucleotide phosphate + Protein dithiol <-> proton + Nicotinamide adenine dinucleotide phosphate - reduced + Protein disulfide  (cytosol)
   Genes: ERR2221307.contigs.RAST.CDS.175 or ERR2221307.contigs.RAST.CDS.2373

Thiamine metabolism
1. thiamine kinase, EC 2.7.1.89
   ATP + Thiamin -> ADP + proton + Thiamin monophosphate  (cytosol)
2. thiamine-phosphate kinase, EC 2.7.4.16
   ATP + Thiamin monophosphate -> ADP + Thiamine diphosphate  (cytosol)
   Genes: ERR2221307.contigs.RAST.CDS.908 or ERR2221307.contigs.RAST.CDS.2386

Sulfur metabolism
1. Thioredoxin reductase (EC 1.8.1.9)
   proton + Nicotinamide adenine dinucleotide phosphate - reduced + Oxidized thioredoxin <-> Nicotinamide adenine dinucleotide phosphate + Reduced thioredoxin  (cytosol)
   Genes: ERR2221307.contigs.RAST.CDS.2405

Tryptophan metabolism
1. Tryptophanase (L-tryptophan) irreversible
   Water + L-tryptophan -> Indole + Ammonium + Pyruvate  (cytosol)
   Genes: ERR2221307.contigs.RAST.CDS.598